Regulon: 676784650 targets
Species: Sisymbrium irio
Database: PlantRegMap
Method: promoter motif matches that lie in conserved elements or pass the FunTFBS conservation filter

Targets with a functional binding site (FunTFBS) (21):
676716666, 676743448, 676721094, 676724646, 676760610, 676759698, 676763104, 676766086, 676756312, 676708980, 676789360, 676751320, 676735600, 676781146, 676767732, 676744834, 676750292, 676788140, 676729444, 676730936, 676711708

Targets with a motif in a conserved element (116):
676747514, 676789130, 676727904, 676752152, 676748562, 676782724, 676742326, 676752024, 676751588, 676736704, 676715598, 676710804, 676739224, 676724244, 676744300, 676738324, 676728350, 676737414, 676712626, 676771186, 676751118, 676777494, 676720858, 676712652, 676742126,
676731212, 676754166, 676718964, 676730104, 676724882, 676748048, 676710958, 676718956, 676745210, 676727516, 676713038, 676734618, 676733562, 676746586, 676780794, 676734534, 676752068, 676734768, 676715620, 676727032, 676744402, 676741432, 676786270, 676779882, 676737898,
676749698, 676789708, 676729432, 676773512, 676740166, 676733730, 676743666, 676741528, 676758220, 676753254, 676710984, 676764386, 676788626, 676729474, 676737240, 676744196, 676721084, 676790488, 676753924, 676746632, 676735674, 676739680, 676736874, 676718150, 676722028,
676713684, 676785236, 676726620, 676712632, 676742132, 676766814, 676734872, 676772494, 676754696, 676782162, 676756686, 676728466, 676742282, 676751550, 676759530, 676760846, 676737896, 676758648, 676745664, 676768782, 676733564, 676733554, 676734982, 676755662, 676776670,
676726354, 676729476, 676756696, 676748816, 676733114, 676766110, 676753590, 676758328, 676760552, 676761452, 676775016, 676793338, 676727236, 676728508, 676747708, 676742204
